Photosynthesis > photophosphorylation > cytochrome b6/f complex > component PetM/VII
Triticum dicoccoides, MapMan bin assignment (PLAZA 5.0)

Identifier: 1.1.2.7
Parent bin: Photosynthesis > photophosphorylation > cytochrome b6/f complex

Genes assigned to this bin (2):
- LOC119303272 (uncharacterized LOC119303272)
- LOC119311937 (uncharacterized LOC119311937)
